Organism: Thermodesulfomicrobium WS, genome GCF_027925145.1 (Thermodesulfobacteriota); 9 of 14 orthologous groups of one pathway present.

- GlnS, Glutamyl-tRNA synthetase (COG0008; EC 6.1.1.17): QMF81_RS01150 (WP_281751204.1, 487 aa), QMF81_RS04040 (WP_281752249.1, 557 aa), QMF81_RS07845 (WP_281750229.1, 314 aa), QMF81_RS10135 (WP_281750684.1, 466 aa)
  tRNA(Glu) + L-glutamate + ATP = L-glutamyl-tRNA(Glu) + AMP + diphosphate
- HemA, Glutamyl-tRNA reductase (COG0373; EC 1.2.1.70): QMF81_RS07860 (WP_281750232.1, 439 aa)
  (S)-4-amino-5-oxopentanoate + tRNA(Glu) + NADP(+) = L-glutamyl-tRNA(Glu) + NADPH + H(+)
- HemL, Glutamate-1-semialdehyde aminotransferase (COG0001; EC 5.4.3.8): QMF81_RS03355 (WP_281752018.1, 428 aa)
  (S)-4-amino-5-oxopentanoate = 5-aminolevulinate
- HemB, Delta-aminolevulinic acid dehydratase (porphobilinogen synthase) (COG0113; EC 4.2.1.24): QMF81_RS02570 (WP_281751741.1, 325 aa)
  2 5-aminolevulinate = porphobilinogen + 2 H2O + H(+)
- HemC, Porphobilinogen deaminase (COG0181; EC 2.5.1.61): QMF81_RS03975 (WP_281752225.1, 311 aa)
  4 porphobilinogen + H2O = hydroxymethylbilane + 4 NH4(+)
- HemD, Uroporphyrinogen-III synthase (COG1587; EC 4.2.1.75): QMF81_RS05385 (WP_281752760.1, 504 aa)
  hydroxymethylbilane = uroporphyrinogen III + H2O
- HemN, Coproporphyrinogen III oxidase, SAM-dependent (COG0635; EC 1.3.98.3): QMF81_RS00370 (WP_281750980.1, 371 aa)
  coproporphyrinogen III + 2 S-adenosyl-L-methionine = protoporphyrinogen IX + 2 5'-deoxyadenosine + 2 L-methionine + 2 CO2
- HemY, Protoporphyrinogen IX oxidase (COG1232; EC 1.3.3.4): QMF81_RS05190 (WP_281752685.1, 450 aa)
  protoporphyrinogen IX + 3 O2 = protoporphyrin IX + 3 H2O2
- CysG2, Siroheme synthase (precorrin-2 oxidase/ferrochelatase domain) (COG1648; EC 1.3.1.76): QMF81_RS07850 (WP_281750230.1, 229 aa)
  precorrin-2 + NAD(+) = sirohydrochlorin + NADH + 2 H(+)
Not found in this genome: HemE (COG0407), HemF (COG0408), FldA (COG0716), HemJ (COG1981), HemH (COG0276)

Pathway or system: Heme biosynthesis.
